Pathway: Biotin metabolism - Geobacter benzoatilyticus
KEGG pathway gbz00780
Organism: Geobacter benzoatilyticus (Prokaryotes > Bacteria > Thermodesulfobacteriota > Geobacter)
Derived from the reference map by orthology, which does not show that the pathway is active here.
Class: Metabolism > Metabolism of cofactors and vitamins

Pimeloyl-ACP biosynthesis, BioC-BioH pathway, malonyl-ACP => pimeloyl-ACP (module M00572, complete in this genome):
Step 1: Malonyl-[acyl-carrier protein] => Malonyl-[acp] methyl ester. S-Adenosyl-L-methionine + Malonyl-[acyl-carrier protein] <=> S-Adenosyl-L-homocysteine + Malonyl-[acp] methyl ester (R09543, EC 2.1.1.197). Catalysed by malonyl-CoA O-methyltransferase: JZM60_00730.
Step 2: Malonyl-[acp] methyl ester => 3-Ketoglutaryl-[acp] methyl ester. Malonyl-[acp] methyl ester + Malonyl-[acyl-carrier protein] <=> 3-Ketoglutaryl-[acp] methyl ester + CO2 + Acyl-carrier protein (R10115, EC 2.3.1.179). Catalysed by 3-oxoacyl-[acyl-carrier-protein] synthase II: fabF (JZM60_13690).
Step 3: 3-Ketoglutaryl-[acp] methyl ester => 3-Hydroxyglutaryl-[acp] methyl ester. 3-Ketoglutaryl-[acp] methyl ester + NADPH + H+ <=> 3-Hydroxyglutaryl-[acp] methyl ester + NADP+ (R10116, EC 1.1.1.100). Catalysed by 3-oxoacyl-[acyl-carrier protein] reductase: fabG (JZM60_13700).
Step 4: 3-Hydroxyglutaryl-[acp] methyl ester => Enoylglutaryl-[acp] methyl ester. 3-Hydroxyglutaryl-[acp] methyl ester <=> Enoylglutaryl-[acp] methyl ester + H2O (R10117, EC 4.2.1.59). Catalysed by 3-hydroxyacyl-[acyl-carrier-protein] dehydratase: fabZ (JZM60_15900).
Step 5: Enoylglutaryl-[acp] methyl ester => Glutaryl-[acp] methyl ester. Enoylglutaryl-[acp] methyl ester + NADPH + H+ <=> Glutaryl-[acp] methyl ester + NADP+ (R10118, EC 1.3.1.10). Catalysed by enoyl-[acyl-carrier protein] reductase I: JZM60_01050.
Step 6: Glutaryl-[acp] methyl ester => 3-Ketopimeloyl-[acp] methyl ester. Glutaryl-[acp] methyl ester + Malonyl-[acyl-carrier protein] <=> 3-Ketopimeloyl-[acp] methyl ester + CO2 + Acyl-carrier protein (R10119, EC 2.3.1.179). Catalysed by 3-oxoacyl-[acyl-carrier-protein] synthase II: fabF.
Step 7: 3-Ketopimeloyl-[acp] methyl ester => 3-Hydroxypimeloyl-[acp] methyl ester. 3-Ketopimeloyl-[acp] methyl ester + NADPH + H+ <=> 3-Hydroxypimeloyl-[acp] methyl ester + NADP+ (R10120, EC 1.1.1.100). Catalysed by 3-oxoacyl-[acyl-carrier protein] reductase: fabG.
Step 8: 3-Hydroxypimeloyl-[acp] methyl ester => Enoylpimeloyl-[acp] methyl ester. 3-Hydroxypimeloyl-[acp] methyl ester <=> Enoylpimeloyl-[acp] methyl ester + H2O (R10121, EC 4.2.1.59). Catalysed by 3-hydroxyacyl-[acyl-carrier-protein] dehydratase: fabZ.
Step 9: Enoylpimeloyl-[acp] methyl ester => Pimeloyl-[acyl-carrier protein] methyl ester. Enoylpimeloyl-[acp] methyl ester + NADPH + H+ <=> Pimeloyl-[acyl-carrier protein] methyl ester + NADP+ (R10122, EC 1.3.1.10). Catalysed by enoyl-[acyl-carrier protein] reductase I: JZM60_01050.
Step 10: Pimeloyl-[acyl-carrier protein] methyl ester => Pimeloyl-[acyl-carrier protein]. Pimeloyl-[acyl-carrier protein] methyl ester + H2O <=> Pimeloyl-[acyl-carrier protein] + Methanol (R09725, EC 3.1.1.85). Catalysed by pimeloyl-[acyl-carrier protein] methyl ester esterase: JZM60_00735.

Biotin biosynthesis, pimeloyl-ACP/CoA => biotin (module M00123, complete in this genome):
Step 1: Pimeloyl-[acyl-carrier protein] => 8-Amino-7-oxononanoate. Pimeloyl-[acyl-carrier protein] + L-Alanine <=> 8-Amino-7-oxononanoate + Acyl-carrier protein + CO2 (R10124, EC 2.3.1.47). Catalysed by 8-amino-7-oxononanoate synthase: JZM60_05905.
Step 2: New starting compound: Pimeloyl-CoA => 8-Amino-7-oxononanoate. Pimeloyl-CoA + L-Alanine <=> 8-Amino-7-oxononanoate + CoA + CO2 (R03210, EC 2.3.1.47). Catalysed by 8-amino-7-oxononanoate synthase: JZM60_05905.
Step 3: 8-Amino-7-oxononanoate => 7,8-Diaminononanoate. S-Adenosyl-L-methionine + 8-Amino-7-oxononanoate <=> S-Adenosyl-4-methylthio-2-oxobutanoate + 7,8-Diaminononanoate (R03231, EC 2.6.1.62). Catalysed by adenosylmethionine---8-amino-7-oxononanoate aminotransferase: bioA (JZM60_11240).
Step 4: 7,8-Diaminononanoate => Dethiobiotin. ATP + 7,8-Diaminononanoate + CO2 <=> ADP + Orthophosphate + Dethiobiotin (R03182, EC 6.3.3.3). Catalysed by dethiobiotin synthetase: bioD (JZM60_13800).
Step 5: Dethiobiotin => Biotin. Dethiobiotin + Sulfur donor + 2 S-Adenosyl-L-methionine + 2 e- + 2 H+ <=> Biotin + 2 L-Methionine + 2 5'-Deoxyadenosine (R01078, EC 2.8.1.6). Catalysed by biotin synthase: bioB (JZM60_13795).

Further reactions:
* 8-Amino-7-(carboxyamino)nonanoate => Dethiobiotin. 8-Amino-7-(carboxyamino)nonanoate + ATP <=> Dethiobiotin + ADP + Orthophosphate (R12934, EC 6.3.3.3). Catalysed by dethiobiotin synthetase: bioD.
* Biotin => Biotinyl-5'-AMP. ATP + Biotin <=> Diphosphate + Biotinyl-5'-AMP (R01074, EC 6.3.4.15). Catalysed by BirA family transcriptional regulator, biotin operon repressor / biotin---[acetyl-CoA-carboxylase] ligase: JZM60_12980.
* Biotinyl-5'-AMP => Holo-[carboxylase]. Biotinyl-5'-AMP + Apo-[carboxylase] <=> AMP + Holo-[carboxylase] (R05145, EC 6.3.4.15). Catalysed by BirA family transcriptional regulator, biotin operon repressor / biotin---[acetyl-CoA-carboxylase] ligase: JZM60_12980.

Modules complete in this genome:
* Biotin biosynthesis, pimeloyl-ACP/CoA => biotin (M00123)
* Pimeloyl-ACP biosynthesis, BioC-BioH pathway, malonyl-ACP => pimeloyl-ACP (M00572)
